A KEGG organism pathway
Organism: Burkholderia mayonis (Prokaryotes > Bacteria > Betaproteobacteria > Burkholderia)
Projected from a reference pathway through KEGG orthologs, so not all of it need apply to this organism.

## Reaction sequence 1
(1) L-Glutamate => L-Glutamyl-tRNA(Glu). tRNA(Glu) + L-Glutamate + ATP <=> L-Glutamyl-tRNA(Glu) + Diphosphate + AMP (R05578, EC 6.1.1.17). Catalysed by glutamyl-tRNA synthetase: WS70_06650.
(2) L-Glutamyl-tRNA(Glu) => (S)-4-Amino-5-oxopentanoate. L-Glutamyl-tRNA(Glu) + NADPH + H+ <=> (S)-4-Amino-5-oxopentanoate + tRNA(Glu) + NADP+ (R04109, EC 1.2.1.70). Catalysed by glutamyl-tRNA reductase: WS70_02330.
(3) (S)-4-Amino-5-oxopentanoate => 5-Aminolevulinate. 5-Aminolevulinate <=> (S)-4-Amino-5-oxopentanoate (R02272, EC 5.4.3.8). Catalysed by glutamate-1-semialdehyde 2,1-aminomutase: WS70_10310, WS70_13175, WS70_18090.
(4) 5-Aminolevulinate => Porphobilinogen. 2 5-Aminolevulinate <=> Porphobilinogen + 2 H2O (R00036, EC 4.2.1.24). Catalysed by porphobilinogen synthase: WS70_01725.
(5) Porphobilinogen => Hydroxymethylbilane. 4 Porphobilinogen + H2O <=> Hydroxymethylbilane + 4 Ammonia (R00084, EC 2.5.1.61). Catalysed by hydroxymethylbilane synthase: WS70_04995.
(6) Hydroxymethylbilane => Uroporphyrinogen III. Hydroxymethylbilane <=> Uroporphyrinogen III + H2O (R03165, EC 4.2.1.75). Catalysed by uroporphyrinogen III methyltransferase / synthase: WS70_05000.
(7) Uroporphyrinogen III => Coproporphyrinogen III. Uroporphyrinogen III <=> Coproporphyrinogen III + 4 CO2 (R03197, EC 4.1.1.37). Catalysed by uroporphyrinogen decarboxylase: WS70_00610.
(8) Coproporphyrinogen III => Protoporphyrinogen IX. Coproporphyrinogen III + Oxygen <=> Protoporphyrinogen IX + 2 CO2 + 2 H2O (R03220, EC 1.3.3.3). Catalysed by coproporphyrinogen III oxidase: WS70_12000. Alternatively: Coproporphyrinogen III + 2 S-Adenosyl-L-methionine <=> Protoporphyrinogen IX + 2 CO2 + 2 L-Methionine + 2 5'-Deoxyadenosine (R06895, EC 1.3.98.3). Catalysed by oxygen-independent coproporphyrinogen III oxidase: WS70_05895, WS70_13450.
(9) Protoporphyrinogen IX => Protoporphyrin. Protoporphyrinogen IX + 3 Acceptor <=> Protoporphyrin + 3 Reduced acceptor (R12605, EC 1.3.99.-). Catalysed by protoporphyrinogen IX oxidase: WS70_03110.
(10) Protoporphyrin => Heme. Protoporphyrin + Fe2+ <=> Heme + 2 H+ (R00310, EC 4.98.1.1). Catalysed by protoporphyrin/coproporphyrin ferrochelatase: WS70_03555.

## Reaction sequence 2
(1) Cob(II)yrinate a,c diamide => Adenosyl cobyrinate a,c diamide. 2 ATP + 2 Cob(II)yrinate a,c diamide + [Reduced NADPH---hemoprotein reductase] <=> 2 Triphosphate + 2 Adenosyl cobyrinate a,c diamide + [Oxidized NADPH---hemoprotein reductase] (R12184, EC 2.5.1.17). Catalysed by cob(I)alamin adenosyltransferase: WS70_03500; cob(I)alamin adenosyltransferase: WS70_08210.
(2) Adenosyl cobyrinate a,c diamide => Adenosyl cobyrinate hexaamide. Adenosyl cobyrinate a,c diamide + 4 L-Glutamine + 4 ATP + 4 H2O <=> Adenosyl cobyrinate hexaamide + 4 L-Glutamate + 4 Orthophosphate + 4 ADP (R05225, EC 6.3.5.10). Catalysed by adenosylcobyric acid synthase: WS70_04885.
(3) Adenosyl cobyrinate hexaamide => Adenosyl cobinamide. ATP + Adenosyl cobyrinate hexaamide + (R)-1-Aminopropan-2-ol <=> ADP + Orthophosphate + Adenosyl cobinamide (R07302, EC 6.3.1.10). Catalysed by cobalamin biosynthesis protein CobC: WS70_04870; adenosylcobinamide-phosphate synthase: WS70_04875, WS70_12480.
(4) Adenosyl cobinamide => Adenosyl cobinamide phosphate. Adenosyl cobinamide + ATP <=> Adenosyl cobinamide phosphate + ADP (R05221, EC 2.7.1.156). Catalysed by adenosylcobinamide kinase / adenosylcobinamide-phosphate guanylyltransferase: WS70_04880. Alternatively: Adenosyl cobinamide + GTP <=> Adenosyl cobinamide phosphate + GDP (R06558, EC 2.7.1.156). Catalysed by adenosylcobinamide kinase / adenosylcobinamide-phosphate guanylyltransferase: WS70_04880.
* Alternative to steps 3-4: Adenosyl cobyrinate hexaamide => Adenosyl cobinamide phosphate. Adenosyl cobyrinate hexaamide + D-1-Aminopropan-2-ol O-phosphate + ATP <=> Adenosyl cobinamide phosphate + ADP + Orthophosphate (R06529, EC 6.3.1.10). Catalysed by cobalamin biosynthesis protein CobC: WS70_04870; adenosylcobinamide-phosphate synthase: WS70_04875, WS70_12480.
(5) Adenosyl cobinamide phosphate => Adenosine-GDP-cobinamide. Adenosyl cobinamide phosphate + GTP <=> Adenosine-GDP-cobinamide + Diphosphate (R05222, EC 2.7.7.62). Catalysed by adenosylcobinamide kinase / adenosylcobinamide-phosphate guanylyltransferase: WS70_04880.
(6) New starting compound: Dimethylbenzimidazole => N1-(5-Phospho-alpha-D-ribosyl)-5,6-dimethylbenzimidazole. Nicotinate D-ribonucleotide + Dimethylbenzimidazole <=> Nicotinate + N1-(5-Phospho-alpha-D-ribosyl)-5,6-dimethylbenzimidazole + H+ (R04148, EC 2.4.2.21). Catalysed by nicotinate-nucleotide--dimethylbenzimidazole phosphoribosyltransferase: WS70_04850.
(7) N1-(5-Phospho-alpha-D-ribosyl)-5,6-dimethylbenzimidazole => alpha-Ribazole. N1-(5-Phospho-alpha-D-ribosyl)-5,6-dimethylbenzimidazole + H2O <=> alpha-Ribazole + Orthophosphate (R04594, EC 3.1.3.73). Catalysed by alpha-ribazole phosphatase: WS70_04860.
(8) Adenosine-GDP-cobinamide + alpha-Ribazole => Cobamide coenzyme. Cobamide coenzyme + GMP <=> Adenosine-GDP-cobinamide + alpha-Ribazole (R05223, EC 2.7.8.26). Catalysed by adenosylcobinamide-GDP ribazoletransferase: WS70_04855.

## Reaction sequence 3 (genes listed for only part of it)
(1) Uroporphyrinogen III => Precorrin 2. 2 S-Adenosyl-L-methionine + Uroporphyrinogen III <=> 2 S-Adenosyl-L-homocysteine + Precorrin 2 (R03194, EC 2.1.1.107). Catalysed by uroporphyrin-III C-methyltransferase: WS70_04760, WS70_23905; uroporphyrinogen III methyltransferase / synthase: WS70_05000.
(2) Precorrin 2 => Sirohydrochlorin. Reaction R03947. No gene is listed for this step.
(3) Sirohydrochlorin => Cobalt-sirohydrochlorin. Sirohydrochlorin + Cobalt ion <=> Cobalt-sirohydrochlorin + 2 H+ (R05807, EC 4.99.1.3). Catalysed by sirohydrochlorin cobaltochelatase: WS70_04765.
(4) Cobalt-sirohydrochlorin => Cobalt-factor III. Cobalt-sirohydrochlorin + S-Adenosyl-L-methionine <=> Cobalt-factor III + S-Adenosyl-L-homocysteine (R05808, EC 2.1.1.151). Catalysed by precorrin-2/cobalt-factor-2 C20-methyltransferase: WS70_08270.
(5) Cobalt-factor III => Cobalt-precorrin 4. S-Adenosyl-L-methionine + Cobalt-factor III + Reduced acceptor <=> S-Adenosyl-L-homocysteine + Cobalt-precorrin 4 + Acceptor (R11580, EC 2.1.1.272). Catalysed by cobalt-precorrin 5A hydrolase / cobalt-factor III methyltransferase / precorrin-3B C17-methyltransferase: WS70_08265.
(6) Cobalt-precorrin 4 => Cobalt-precorrin 5A. Cobalt-precorrin 4 + S-Adenosyl-L-methionine <=> Cobalt-precorrin 5A + S-Adenosyl-L-homocysteine (R05810, EC 2.1.1.271). Catalysed by precorrin-4/cobalt-precorrin-4 C11-methyltransferase: WS70_08305.
(7) Cobalt-precorrin 5A => Cobalt-precorrin 5B. Cobalt-precorrin 5A + H2O <=> Cobalt-precorrin 5B + Acetaldehyde (R07772, EC 3.7.1.12). Catalysed by cobalt-precorrin 5A hydrolase: WS70_08215; cobalt-precorrin 5A hydrolase / cobalt-factor III methyltransferase / precorrin-3B C17-methyltransferase: WS70_08265.
(8) Cobalt-precorrin 5B => Cobalt-precorrin 6. Cobalt-precorrin 5B + S-Adenosyl-L-methionine <=> Cobalt-precorrin 6 + S-Adenosyl-L-homocysteine (R07773, EC 2.1.1.195). Catalysed by cobalt-precorrin-5B (C1)-methyltransferase: WS70_08290.
(9) Cobalt-precorrin 6 => Cobalt-dihydro-precorrin 6. Cobalt-precorrin 6 + NADH + H+ <=> Cobalt-dihydro-precorrin 6 + NAD+ (R05812, EC 1.3.1.106). Catalysed by precorrin-6A/cobalt-precorrin-6A reductase: WS70_08295.
(10) Cobalt-dihydro-precorrin 6 => Cobalt-precorrin 7. Cobalt-dihydro-precorrin 6 + S-Adenosyl-L-methionine <=> Cobalt-precorrin 7 + S-Adenosyl-L-homocysteine + CO2 (R07774, EC 2.1.1.196). Catalysed by precorrin-6B C5,15-methyltransferase / cobalt-precorrin-6B C5,C15-methyltransferase: WS70_08285.
(11) Cobalt-precorrin 7 => Cobalt-precorrin 8. Cobalt-precorrin 7 + S-Adenosyl-L-methionine <=> Cobalt-precorrin 8 + S-Adenosyl-L-homocysteine (R07775, EC 2.1.1.289). Catalysed by precorrin-6B C5,15-methyltransferase / cobalt-precorrin-6B C5,C15-methyltransferase: WS70_08285.
(12) Cobalt-precorrin 8 <=> Cobyrinate (R05814, EC 5.4.99.60). Catalysed by precorrin-8X/cobalt-precorrin-8 methylmutase: WS70_08275.
(13) Cobyrinate => Cob(II)yrinate a,c diamide. Cobyrinate + 2 L-Glutamine + 2 ATP + 2 H2O <=> Cob(II)yrinate a,c diamide + 2 L-Glutamate + 2 ADP + 2 Orthophosphate (R05815, EC 6.3.5.11). Catalysed by cobyrinic acid a,c-diamide synthase: WS70_08205.

## Reaction sequence 4 (genes listed for only part of it)
(1) Uroporphyrinogen III => Precorrin 2. Reaction R03194 (WS70_04760, WS70_23905, WS70_05000), as in step 1 of reaction sequence 3.
(2) Precorrin 2 => Precorrin 3A. S-Adenosyl-L-methionine + Precorrin 2 <=> S-Adenosyl-L-homocysteine + Precorrin 3A + H+ (R03948, EC 2.1.1.130). Catalysed by precorrin-2/cobalt-factor-2 C20-methyltransferase: WS70_08270.
(3) Precorrin 3A => Precorrin 3B. Precorrin 3A + Oxygen + NADH + H+ <=> Precorrin 3B + NAD+ + H2O (R05217, EC 1.14.13.83). Catalysed by precorrin-3B synthase: WS70_08280.
(4) Precorrin 3B => Precorrin 4. S-Adenosyl-L-methionine + Precorrin 3B <=> S-Adenosyl-L-homocysteine + Precorrin 4 (R05180, EC 2.1.1.131). Catalysed by cobalt-precorrin 5A hydrolase / cobalt-factor III methyltransferase / precorrin-3B C17-methyltransferase: WS70_08265.
(5) Precorrin 4 => Precorrin 5. S-Adenosyl-L-methionine + Precorrin 4 <=> S-Adenosyl-L-homocysteine + Precorrin 5 (R05181, EC 2.1.1.133). Catalysed by precorrin-4/cobalt-precorrin-4 C11-methyltransferase: WS70_08305.
(6) Precorrin 5 => Precorrin 6X. Reaction R05219. No gene is listed for this step.
(7) Precorrin 6X => Precorrin 6Y. Precorrin 6Y + NADP+ <=> Precorrin 6X + NADPH + H+ (R05150, EC 1.3.1.54). Catalysed by precorrin-6A/cobalt-precorrin-6A reductase: WS70_08295.
(8) Precorrin 6Y => Precorrin 8X. 2 S-Adenosyl-L-methionine + Precorrin 6Y <=> 2 S-Adenosyl-L-homocysteine + Precorrin 8X + CO2 (R05149, EC 2.1.1.132). Catalysed by precorrin-6B C5,15-methyltransferase / cobalt-precorrin-6B C5,C15-methyltransferase: WS70_08285.
(9) Precorrin 8X <=> Hydrogenobyrinate (R05177, EC 5.4.99.61). Catalysed by precorrin-8X/cobalt-precorrin-8 methylmutase: WS70_08275.
(10) Hydrogenobyrinate => Hydrogenobyrinate a,c diamide. Hydrogenobyrinate + 2 L-Glutamine + 2 ATP + 2 H2O <=> Hydrogenobyrinate a,c diamide + 2 Orthophosphate + 2 L-Glutamate + 2 ADP (R05224, EC 6.3.5.9). Catalysed by cobyrinic acid a,c-diamide synthase: WS70_08205.
(11) Hydrogenobyrinate a,c diamide => Cob(II)yrinate a,c diamide. Hydrogenobyrinate a,c diamide + Cobalt ion + ATP + H2O <=> Cob(II)yrinate a,c diamide + Orthophosphate + ADP + H+ (R05227, EC 6.6.1.2). Catalysed by cobaltochelatase CobN: WS70_08230.

## Further reactions
* Coproporphyrin III => Fe-coproporphyrin III. Fe-coproporphyrin III + 2 H+ <=> Coproporphyrin III + Fe2+ (R11329, EC 4.99.1.9). Catalysed by protoporphyrin/coproporphyrin ferrochelatase: WS70_03555.
* Cob(I)yrinate a,c diamide => Adenosyl cobyrinate a,c diamide. Cob(I)yrinate a,c diamide + ATP <=> Adenosyl cobyrinate a,c diamide + Triphosphate (R05220, EC 2.5.1.17). Catalysed by cob(I)alamin adenosyltransferase: WS70_03500; cob(I)alamin adenosyltransferase: WS70_08210.
* Uroporphyrinogen I => Coproporphyrinogen I. Uroporphyrinogen I <=> Coproporphyrinogen I + 4 CO2 (R04972, EC 4.1.1.37). Catalysed by uroporphyrinogen decarboxylase: WS70_00610.
* Protoporphyrin => Magnesium protoporphyrin. ATP + Protoporphyrin + Magnesium cation + H2O <=> ADP + Orthophosphate + Magnesium protoporphyrin + 2 H+ (R03877, EC 6.6.1.1). Catalysed by magnesium chelatase subunit I: WS70_08235.
* Fe2+ => Fe3+. Oxygen + 4 Fe2+ + 4 H+ <=> 4 Fe3+ + 2 H2O (R00078, EC 1.16.3.1). Catalysed by bacterioferritin: WS70_19400.
* Heme => Heme O. Heme + H2O + trans,trans-Farnesyl diphosphate <=> Heme O + Diphosphate (R07411, EC 2.5.1.141). Catalysed by heme o synthase: WS70_15135.
* Heme O => Heme A. Heme O + H2O + 2 Acceptor <=> Heme A + 2 Reduced acceptor (R07412, EC 1.17.99.9). Catalysed by heme a synthase: WS70_15140.
* Heme => Biliverdin-IX-delta + Fe2+. Heme + 3 Reduced acceptor + 3 Oxygen <=> Biliverdin-IX-delta + CO + Fe2+ + 3 Acceptor + 3 H2O (R11816, EC 1.14.99.58). Catalysed by heme oxygenase (biliverdin-IX-beta and delta-forming): WS70_01160.
* Heme => Biliverdin-IX-beta + Fe2+. Heme + 3 Reduced acceptor + 3 Oxygen <=> Biliverdin-IX-beta + CO + Fe2+ + 3 Acceptor + 3 H2O (R11817, EC 1.14.99.58). Catalysed by heme oxygenase (biliverdin-IX-beta and delta-forming): WS70_01160.
* Cob(I)alamin => Cobamide coenzyme. ATP + Cob(I)alamin <=> Triphosphate + Cobamide coenzyme (R01492, EC 2.5.1.17). Catalysed by cob(I)alamin adenosyltransferase: WS70_03500; cob(I)alamin adenosyltransferase: WS70_08210.
* Cobinamide => Adenosyl cobinamide. ATP + Cobinamide <=> Triphosphate + Adenosyl cobinamide (R07268, EC 2.5.1.17). Catalysed by cob(I)alamin adenosyltransferase: WS70_03500; cob(I)alamin adenosyltransferase: WS70_08210.

The pathway described above: Porphyrin metabolism - Burkholderia mayonis
KEGG pathway buu00860
Class: Metabolism > Metabolism of cofactors and vitamins

## Modules complete in this genome
* Heme biosynthesis, plants and bacteria, glutamate => heme (M00121)
* Cobalamin biosynthesis, cobyrinate a,c-diamide => cobalamin (M00122)
